# Cell cycle organisation > DNA replication > preinitiation > MCM replicative DNA helicase complex > associated component ETG1

Organism: Vaccinium macrocarpon
Source: MapMan bin assignment (PLAZA 5.0)

Genes assigned to this bin (1):
- vmacro09973

Identifier: 13.2.1.2.7
Parent bin: Cell cycle organisation > DNA replication > preinitiation > MCM replicative DNA helicase complex
